AMP biosynthesis via de novo pathway in Gordonia oryzae

Class: Purine metabolism. Proteins placed by automatic annotation (unreviewed entries).

Sub-pathway: AMP from IMP
Step 1 of 2: adenylosuccinate synthase (EC 6.3.4.4). Genes: purA (EF294_20215, A0A3N4G1S6), purA (EF294_16680, A0A3N4GG38)
  IMP + L-aspartate + GTP = N(6)-(1,2-dicarboxyethyl)-AMP + GDP + phosphate + 2 H(+) [RHEA:15753]
Step 2 of 2: adenylosuccinate lyase (EC 4.3.2.2). Genes: EF294_12600 (A0A3N4GLT5)
  N(6)-(1,2-dicarboxyethyl)-AMP = fumarate + AMP [RHEA:16853]
  (2S)-2-[5-amino-1-(5-phospho-beta-D-ribosyl)imidazole-4-carboxamido]succinate = 5-amino-1-(5-phospho-beta-D-ribosyl)imidazole-4-carboxamide + fumarate [RHEA:23920]
